Lipoate biosynthesis in Filimonas lacunae NBRC 104114

Genome GCF_002355595.1 (Bacteroidota); 2 of 3 orthologous groups present.

- LipA, Lipoate synthase (COG0320; EC 2.8.1.8): FLA_RS08595 (WP_076381323.1, 318 aa)
- LipB, Lipoate-protein ligase B (COG0321; EC 2.3.1.181): FLA_RS21835 (WP_076382515.1, 227 aa)
Not found in this genome: LplA (COG0095)
